Receptor: CLEC1A
Organism: Bos taurus
Protein name: C-type lectin domain family 1 member A

Ligands in cell-cell communication lists:
1. TRIM21 (E3 ubiquitin-protein ligase TRIM21): listed by ConnectomeDB2025; inferred from the human pair; PMID 36399563